Organism: Allochromatium vinosum DSM 180, genome GCF_000025485.1 (Gammaproteobacteria); 2 of 3 orthologous groups of one pathway present.

- LipA, Lipoate synthase (COG0320; EC 2.8.1.8): ALVIN_RS12685 (WP_012971722.1, 324 aa)
- LipB, Lipoate-protein ligase B (COG0321; EC 2.3.1.181): ALVIN_RS14295 (WP_012972038.1, 210 aa)
Not found in this genome: LplA (COG0095)

Pathway or system: Lipoate biosynthesis.
